A KEGG organism pathway
Organism: Xiphophorus maculatus (southern platyfish) (Eukaryotes > Animals > Fishes > other Teleostei)
Genes are placed on KEGG's reference pathway by orthology. The organism may not use every step.

## Interactions and regulation (reference wiring, genes placed by orthology)
- cubn binds amn.
- Cyanocobalamin/Methylcobalamin/Cobamide coenzyme binds cubn.
- Cyanocobalamin/Methylcobalamin/Cobamide coenzyme binds mmachc.
- tcn2 binds Cyanocobalamin/Methylcobalamin/Cobamide coenzyme.
- Retinol binds rbp2.

## Genes
- 102217705: lecithin retinol acyltransferase-like [K00678; EC 2.3.1.135]
- lratb.2 (102223500): lecithin retinol acyltransferase-like [K00678; EC 2.3.1.135]
- 102225752: lecithin retinol acyltransferase-like [K00678; EC 2.3.1.135]
- btd (102233822): biotinidase [K01435; EC 3.5.1.12]
- abcc6a (102227239): multidrug resistance-associated protein 1-like [K05665; EC 7.6.2.3]
- abcc1 (102231469): multidrug resistance-associated protein 1-like [K05665; EC 7.6.2.3]
- abcd4 (102217923): ATP-binding cassette sub-family D member 4 isoform X1 [K05678; EC 7.6.2.8]
- 102220007: apolipoprotein A-I [K08757]
- zgc:162608 (102225199): uncharacterized protein LOC102225199 [K08760]
- 102232016: apolipoprotein A-I-like [K08760]
- scarb1 (102223566): scavenger receptor class B member 1 isoform X1 [K13885]
- slc5a6a (102229267): sodium-dependent multivitamin transporter-like isoform X2 [K14386]
- slc5a6b (102237347): sodium-dependent multivitamin transporter-like [K14386]
- apoba (102226191): apolipoprotein B-100 isoform X1 [K14462]
- slc19a1 (102221156): folate transporter 1 [K14609]
- slc19a3a (102225018): thiamine transporter 1-like [K14610]
- slc19a3b (102225279): thiamine transporter 1-like isoform X1 [K14610]
- slc19a2 (102236267): thiamine transporter 1 isoform X1 [K14610]
- slc23a4 (102226206): solute carrier family 23 member 1-like [K14611]
- slc23a1 (102228454): solute carrier family 23 member 1 isoform X1 [K14611]
- si:dkey-106n21.1 (102234562): solute carrier family 23 member 2-like [K14611]
- slc46a1 (102230721): proton-coupled folate transporter [K14613]
- cubn (102226956): cubilin isoform X1 [K14616]
- lmbrd1 (102220568): LMBR1 domain-containing protein 1 [K14617]
- mmachc (102223263): methylmalonic aciduria and homocystinuria type C protein isoform X1 [K14618; EC 1.16.1.6, 2.5.1.151]
- tcn2 (102237750): transcobalamin-2 [K14619]
- slc52a3-2b (102216829): riboflavin transporter 2-like isoform X2 [K14620]
- slc52a3-2a (102222737): riboflavin transporter 2-like [K14620]
- slc52a3-1 (102228610): solute carrier family 52, riboflavin transporter, member 3 [K14620]
- plb1 (102223452): phospholipase B1, membrane-associated [K14621; EC 3.1.1.4, 3.1.1.5]
- 102225455: phospholipase B1, membrane-associated-like isoform X1 [K14621; EC 3.1.1.4, 3.1.1.5]
- si:dkey-177p2.18 (111611425): phospholipase B1, membrane-associated-like [K14621; EC 3.1.1.4, 3.1.1.5]
- rbp2 (102229732): retinol binding protein 2 [K14622]
- amn (102217515): LOW QUALITY PROTEIN: protein amnionless [K18259]

Name of this pathway: Vitamin digestion and absorption - Xiphophorus maculatus (southern platyfish)
KEGG pathway xma04977
Class: Organismal Systems > Digestive system
